A KEGG organism pathway
Organism: Marilutibacter alkalisoli (Prokaryotes > Bacteria > other Gammaproteobacteria > Marilutibacter)
Derived from the reference map by orthology, which does not show that the pathway is active here.

[Reaction sequence 1]
Step 1: Chorismate => Anthranilate. Chorismate + Ammonia <=> Anthranilate + Pyruvate + H2O (R00985, EC 4.1.3.27). Catalysed by anthranilate synthase component I: FKV23_13960; anthranilate synthase component II: FKV23_13950. Alternatively: Chorismate + L-Glutamine <=> Anthranilate + Pyruvate + L-Glutamate (R00986, EC 4.1.3.27). Catalysed by anthranilate synthase component I: FKV23_13960; anthranilate synthase component II: FKV23_13950.
Step 2: Anthranilate <=> N-(5-Phospho-D-ribosyl)anthranilate. N-(5-Phospho-D-ribosyl)anthranilate + Diphosphate <=> Anthranilate + 5-Phospho-alpha-D-ribose 1-diphosphate (R01073, EC 2.4.2.18). Catalysed by anthranilate phosphoribosyltransferase: trpD (FKV23_13945).
Step 3: N-(5-Phospho-D-ribosyl)anthranilate <=> 1-(2-Carboxyphenylamino)-1-deoxy-D-ribulose 5-phosphate (R03509, EC 5.3.1.24). Catalysed by phosphoribosylanthranilate isomerase: FKV23_06650.
Step 4: 1-(2-Carboxyphenylamino)-1-deoxy-D-ribulose 5-phosphate <=> Indoleglycerol phosphate. 1-(2-Carboxyphenylamino)-1-deoxy-D-ribulose 5-phosphate <=> Indoleglycerol phosphate + CO2 + H2O (R03508, EC 4.1.1.48). Catalysed by indole-3-glycerol phosphate synthase: trpC (FKV23_13940).
Step 5: Indoleglycerol phosphate <=> L-Tryptophan. L-Serine + Indoleglycerol phosphate <=> L-Tryptophan + D-Glyceraldehyde 3-phosphate + H2O (R02722, EC 4.2.1.20). Catalysed by tryptophan synthase alpha chain: FKV23_06665; tryptophan synthase beta chain: trpB (FKV23_06655).

[Reaction sequence 2 (genes listed for only part of it)]
Step 1: Phosphoenolpyruvate + D-Erythrose 4-phosphate => 2-Dehydro-3-deoxy-D-arabino-heptonate 7-phosphate. Phosphoenolpyruvate + D-Erythrose 4-phosphate + H2O <=> 2-Dehydro-3-deoxy-D-arabino-heptonate 7-phosphate + Orthophosphate (R01826, EC 2.5.1.54). Catalysed by 3-deoxy-7-phosphoheptulonate synthase: FKV23_11685.
Step 2: 2-Dehydro-3-deoxy-D-arabino-heptonate 7-phosphate => 3-Dehydroquinate. 2-Dehydro-3-deoxy-D-arabino-heptonate 7-phosphate <=> 3-Dehydroquinate + Orthophosphate (R03083, EC 4.2.3.4). Catalysed by 3-dehydroquinate synthase: FKV23_03780.
Step 3: 3-Dehydroquinate <=> 3-Dehydroshikimate. 3-Dehydroquinate <=> 3-Dehydroshikimate + H2O (R03084, EC 4.2.1.10). Catalysed by 3-dehydroquinate dehydratase II: aroQ (FKV23_02340).
Step 4: 3-Dehydroshikimate <=> Shikimate. Reaction R02413. No gene is listed for this step.
Step 5: Shikimate => Shikimate 3-phosphate. ATP + Shikimate <=> ADP + Shikimate 3-phosphate (R02412, EC 2.7.1.71). Catalysed by shikimate kinase: FKV23_03785.
Step 6: Shikimate 3-phosphate <=> 5-O-(1-Carboxyvinyl)-3-phosphoshikimate. Phosphoenolpyruvate + Shikimate 3-phosphate <=> Orthophosphate + 5-O-(1-Carboxyvinyl)-3-phosphoshikimate (R03460, EC 2.5.1.19). Catalysed by 3-phosphoshikimate 1-carboxyvinyltransferase: aroA (FKV23_08470).
Step 7: 5-O-(1-Carboxyvinyl)-3-phosphoshikimate => Chorismate. 5-O-(1-Carboxyvinyl)-3-phosphoshikimate <=> Chorismate + Orthophosphate (R01714, EC 4.2.3.5). Catalysed by chorismate synthase: aroC (FKV23_06630).

[Further reactions]
* Chorismate <=> Prephenate (R01715, EC 5.4.99.5). Catalysed by chorismate mutase / prephenate dehydratase: pheA (FKV23_08480).
* Prephenate => Phenylpyruvate. Prephenate <=> Phenylpyruvate + H2O + CO2 (R01373, EC 4.2.1.51). Catalysed by chorismate mutase / prephenate dehydratase: pheA.
* Phenylpyruvate <=> L-Phenylalanine. L-Phenylalanine + 2-Oxoglutarate <=> Phenylpyruvate + L-Glutamate (R00694, EC 2.6.1.1, 2.6.1.9). Catalysed by aspartate aminotransferase: FKV23_11670; histidinol-phosphate aminotransferase: FKV23_08475, FKV23_10085.
* 3-(4-Hydroxyphenyl)pyruvate <=> L-Tyrosine. L-Tyrosine + 2-Oxoglutarate <=> 3-(4-Hydroxyphenyl)pyruvate + L-Glutamate (R00734, EC 2.6.1.1, 2.6.1.9). Catalysed by aspartate aminotransferase: FKV23_11670; histidinol-phosphate aminotransferase: FKV23_08475, FKV23_10085.
* L-Arogenate => L-Phenylalanine. L-Arogenate <=> L-Phenylalanine + H2O + CO2 (R00691, EC 4.2.1.51). Catalysed by chorismate mutase / prephenate dehydratase: pheA.
* Chorismate => 3-Hydroxybenzoate. Chorismate <=> 3-Hydroxybenzoate + Pyruvate (R10597, EC 4.1.3.45). Catalysed by chorismate lyase / 3-hydroxybenzoate synthase: FKV23_00765.
* Indoleglycerol phosphate <=> Indole. Indoleglycerol phosphate <=> Indole + D-Glyceraldehyde 3-phosphate (R02340, EC 4.2.1.20). Catalysed by tryptophan synthase alpha chain: FKV23_06665; tryptophan synthase beta chain: trpB.
* Indole => L-Tryptophan. L-Serine + Indole <=> L-Tryptophan + H2O (R00674, EC 4.2.1.20). Catalysed by tryptophan synthase alpha chain: FKV23_06665; tryptophan synthase beta chain: trpB.
* L-Phenylalanine => L-Tyrosine. Tetrahydrobiopterin + L-Phenylalanine + Oxygen <=> Dihydrobiopterin + L-Tyrosine + H2O (R01795, EC 1.14.16.1). Catalysed by phenylalanine-4-hydroxylase: FKV23_00235.

This pathway is Phenylalanine, tyrosine and tryptophan biosynthesis - Marilutibacter alkalisoli.
KEGG pathway lyj00400
Class: Metabolism > Amino acid metabolism

[Modules complete in this genome]
* Tryptophan biosynthesis, chorismate => tryptophan (M00023)
